Homocysteine biosynthesis

Organism: Citrus clementina
Source: Plant Reactome R-CCL-1119450; GO: obsolete homocysteine biosynthetic process (GO:0071268)

Inferred computationally, by protein orthology, from the curated rice pathway; names of forms and residue numbers follow that pathway's proteins.

Parent pathway: Amino acid biosynthesis

Steps:

Step 1. Homoserine O-acetyltransferase
homoserine + Ac-CoA => O-acetyl-L-homoserine + CoA-SH
Compartment: cytosol
Catalysed by: Homologues of hydrolase (LOC_OS02G47780.1), homoserine O-acetyltransferase activity (EC 2.3.1.31)
Where:
  homoserine = L-homoserine
  Ac-CoA = acetyl-CoA(4-)
  CoA-SH = coenzyme A(4-)
  Homologues of hydrolase (LOC_OS02G47780.1) = any of LOC18036967, LOC18035450, LOC18034110

Genes (3): LOC18034110, LOC18035450, LOC18036967